MapMan bin: Protein modification > phosphorylation > protein aspartate phosphatase superfamily
Species: Oryza alta
Database: MapMan bin assignment (PLAZA 5.0)
Identifier: 18.4.26
Parent bin: Protein modification > phosphorylation
Child terms with annotated genes: Protein modification > phosphorylation > protein aspartate phosphatase superfamily > FCP phosphatase families (39); Protein modification > phosphorylation > protein aspartate phosphatase superfamily > phosphatase (EYA) (2)

Protein modification > phosphorylation > protein aspartate phosphatase superfamily > FCP phosphatase families (39):
- GWHGAZTO080251
- GWHGAZTO033219
- GWHGAZTO084204
- GWHGAZTO083541
- GWHGAZTO005198
- GWHGAZTO005807
- GWHGAZTO076641
- GWHGAZTO085131
- GWHGAZTO003967
- GWHGAZTO072851
- GWHGAZTO006229
- GWHGAZTO071377
- GWHGAZTO090217
- GWHGAZTO030597
- GWHGAZTO056304
- GWHGAZTO041726
- GWHGAZTO058556
- GWHGAZTO056607
- GWHGAZTO082268
- GWHGAZTO058137
- GWHGAZTO077466
- GWHGAZTO036211
- GWHGAZTO012189
- GWHGAZTO089453
- GWHGAZTO019710
- GWHGAZTO026749
- GWHGAZTO058358
- GWHGAZTO057538
- GWHGAZTO035276
- GWHGAZTO027611
- GWHGAZTO084617
- GWHGAZTO004266
- GWHGAZTO006055
- GWHGAZTO090229
- GWHGAZTO042525
- GWHGAZTO072853
- GWHGAZTO035683
- GWHGAZTO064208
- GWHGAZTO034631

Protein modification > phosphorylation > protein aspartate phosphatase superfamily > phosphatase (EYA) (2):
- GWHGAZTO085515
- GWHGAZTO036615
